Organism: Lingula anatina. Proteins placed by automatic annotation (unreviewed entries).

Member: succinate-semialdehyde dehydrogenase (NAD(+)) (EC 1.2.1.24); succinate-semialdehyde dehydrogenase [NAD(P)(+)] (EC 1.2.1.16). Genes: LOC106152856 (A0A1S3H992), LOC106169198 (A0A1S3J0S8)
  succinate semialdehyde + NAD(+) + H2O = succinate + NADH + 2 H(+) [RHEA:13217]

Pathway: 4-aminobutanoate degradation (amino-acid degradation) in Lingula anatina.
